Organism: Amycolatopsis coloradensis. Proteins placed by automatic annotation (unreviewed entries).

Sub-pathway: 2-oxobutanoate from L-threonine
Step 1 of 1: threonine ammonia-lyase (EC 4.3.1.19). Genes: ilvA (BS329_19655, A0A1R0KS25)
  L-threonine = 2-oxobutanoate + NH4(+) [RHEA:22108]

Sub-pathway: 2-oxobutanoate from pyruvate
Step 1 of 3: (R)-citramalate synthase (EC 2.3.3.21). Genes: BS329_19925 (A0A1R0KS96)
  pyruvate + acetyl-CoA + H2O = (3R)-citramalate + CoA + H(+) [RHEA:19045]

Sub-pathway: L-isoleucine from 2-oxobutanoate
Step 1 of 4: acetolactate synthase (EC 2.2.1.6). Genes: BS329_19870 (A0A1R0KS94), BS329_19865 (A0A1R0KSC0)
  2 pyruvate + H(+) = (2S)-2-acetolactate + CO2 [RHEA:25249]
Step 2 of 4: ketol-acid reductoisomerase (NADP(+)) (EC 1.1.1.86); ketol-acid reductoisomerase [NAD(P)(+)] (EC 1.1.1.383). Genes: ilvC (BS329_19875, A0A1R0KS48)
  (2R)-2,3-dihydroxy-3-methylbutanoate + NADP(+) = (2S)-2-acetolactate + NADPH + H(+) [RHEA:22068]
  (2R,3R)-2,3-dihydroxy-3-methylpentanoate + NADP(+) = (S)-2-ethyl-2-hydroxy-3-oxobutanoate + NADPH + H(+) [RHEA:13493]
Step 3 of 4: dihydroxy-acid dehydratase (EC 4.2.1.9). Genes: ilvD (BS329_31635, A0A1R0KJH1), ilvD (BS329_19855, A0A1R0KS39)
  (2R)-2,3-dihydroxy-3-methylbutanoate = 3-methyl-2-oxobutanoate + H2O [RHEA:24809]
  (2R,3R)-2,3-dihydroxy-3-methylpentanoate = (S)-3-methyl-2-oxopentanoate + H2O [RHEA:27694]
Step 4 of 4: branched-chain-amino-acid transaminase (EC 2.6.1.42). Genes: ilvE (BS329_34070, A0A1R0KI50)
  L-leucine + 2-oxoglutarate = 4-methyl-2-oxopentanoate + L-glutamate [RHEA:18321]
  L-isoleucine + 2-oxoglutarate = (S)-3-methyl-2-oxopentanoate + L-glutamate [RHEA:24801]
  L-valine + 2-oxoglutarate = 3-methyl-2-oxobutanoate + L-glutamate [RHEA:24813]
Step 4 of 4: branched-chain-amino-acid transaminase (EC 2.6.1.42). Genes: BS329_36065 (A0A1R0KGA5)
  L-leucine + 2-oxoglutarate = 4-methyl-2-oxopentanoate + L-glutamate [RHEA:18321]
  L-valine + 2-oxoglutarate = 3-methyl-2-oxobutanoate + L-glutamate [RHEA:24813]
  L-isoleucine + 2-oxoglutarate = (S)-3-methyl-2-oxopentanoate + L-glutamate [RHEA:24801]
Step 4 of 4: branched-chain-amino-acid transaminase (EC 2.6.1.42). Genes: BS329_38445 (A0A1R0KF38)
  L-valine + 2-oxoglutarate = 3-methyl-2-oxobutanoate + L-glutamate [RHEA:24813]
  L-isoleucine + 2-oxoglutarate = (S)-3-methyl-2-oxopentanoate + L-glutamate [RHEA:24801]
  L-leucine + 2-oxoglutarate = 4-methyl-2-oxopentanoate + L-glutamate [RHEA:18321]

Pathway: L-isoleucine biosynthesis (amino-acid biosynthesis) in Amycolatopsis coloradensis.
